# Autoimmune thyroid disease - Acinonyx jubatus (cheetah)
KEGG pathway aju05320
Organism: Acinonyx jubatus (cheetah) (Eukaryotes > Animals > Mammals > Carnivora)
The steps and any description are KEGG's general ones. This genome's genes are matched to them by orthology.
Class: Human Diseases > Immune disease

Interactions and regulation (reference wiring, genes placed by orthology)
CD80/CD86 activates CD28.
FASLG activates FAS.
CD40LG activates CD40.
CD86 activates CD28.

Genes
TPO (106970832): thyroid peroxidase isoform X1 [K00431; EC 1.11.1.8]
106987852: granzyme B(G,H)-like [K01353; EC 3.4.21.79]
106987873: mast cell protease 1A-like isoform X1 [K01353; EC 3.4.21.79]
CD40 (106968979): tumor necrosis factor receptor superfamily member 5 [K03160]
CD40LG (106985488): CD40 ligand [K03161]
TSHR (106983585): thyrotropin receptor isoform X1 [K04249]
FASLG (106979842): tumor necrosis factor ligand superfamily member 6 [K04389]
FAS (106980953): tumor necrosis factor receptor superfamily member 6 [K04390]
TSHB (106969661): thyrotropin subunit beta [K05251]
CD80 (106968282): T-lymphocyte activation antigen CD80 isoform X1 [K05412]
CD86 (106984101): T-lymphocyte activation antigen CD86 isoform X2 [K05413]
106971015: interferon alpha [K05414]
106971043: interferon alpha [K05414]
106971134: interferon alpha [K05414]
106989747: interferon alpha [K05414]
128312015: interferon alpha [K05414]
128312017: interferon alpha [K05414]
128312193: interferon alpha [K05414]
IL5 (106970700): interleukin-5 [K05428]
IL2 (106977102): interleukin-2 [K05429]
IL4 (106970698): interleukin-4 [K05430]
IL10 (106981772): interleukin-10 [K05443]
CD28 (106976711): T-cell-specific surface glycoprotein CD28 isoform X2 [K06470]
CTLA4 (106976710): cytotoxic T-lymphocyte protein 4 isoform X6 [K06538]
106966627: class I histocompatibility antigen, Gogo-B*0101 alpha chain-like isoform X1 [K06751]
106966636: LOW QUALITY PROTEIN: DLA class I histocompatibility antigen, A9/A9 alpha chain-like [K06751]
106969978: H-2 class I histocompatibility antigen, Q10 alpha chain-like isoform X1 [K06751]
106975945: class I histocompatibility antigen, Gogo-B*0103 alpha chain [K06751]
106975947: HLA class I histocompatibility antigen, alpha chain G-like isoform X1 [K06751]
106984453: class I histocompatibility antigen, Gogo-B*0103 alpha chain isoform X1 [K06751]
128310960: DLA class I histocompatibility antigen, A9/A9 alpha chain-like isoform X1 [K06751]
106976069: HLA class II histocompatibility antigen, DP alpha 1 chain [K06752]
106976089: HLA class II histocompatibility antigen, DP beta 1 chain [K06752]
106976119: HLA class II histocompatibility antigen, DO alpha chain [K06752]
106976121: HLA class II histocompatibility antigen, DM alpha chain [K06752]
106976122: HLA class II histocompatibility antigen, DM beta chain isoform X1 [K06752]
106976130: HLA class II histocompatibility antigen, DO beta chain-like isoform X3 [K06752]
106976131: DLA class II histocompatibility antigen, DR-1 beta chain [K06752]
106988373: DLA class II histocompatibility antigen, DR-1 beta chain [K06752]
106988545: DLA class II histocompatibility antigen, DR-1 beta chain [K06752]
106989224: HLA class II histocompatibility antigen, DR alpha chain [K06752]
113598914: HLA class II histocompatibility antigen, DR alpha chain-like [K06752]
113598915: HLA class II histocompatibility antigen, DR alpha chain-like [K06752]
PRF1 (106967198): perforin-1 [K07818]
CGA (106972533): glycoprotein hormones alpha chain [K08522]
TG (106971499): thyroglobulin [K10809]
